Transport, extracellular in Peptostreptococcus anaerobius 653 L
Subsystem of AGORA2 Peptostreptococcus anaerobius 653 L, a genome-scale metabolic model of Peptostreptococcus anaerobius 653 L, version 2.01. It holds 140 reactions and 86 genes.
Reactions are grouped by the subsystem they have in other AGORA2 strains.

1. 1,2 diacylglycerol transport (extracellular to cytoplasm, n-C18:0)
   1,2-Diacyl-sn-glycerol (dioctadecanoyl, n-C18:0) [extracellular] → 1,2-Diacyl-sn-glycerol (dioctadecanoyl, n-C18:0) [cytoplasm]

2. 4-Hydroxybenzoate transport via proton symport
   4-hydroxybenzoate [extracellular] + H+ [extracellular] ⇌ 4-hydroxybenzoate [cytoplasm] + H+ [cytoplasm]

3. 5-Fluorouracil transport via Faciliated Diffusion
   5-Fluorouracil [extracellular] ⇌ 5-Fluorouracil [cytoplasm]

4. Acetaldehyde Reversible Transport
   Acetaldehyde [extracellular] ⇌ Acetaldehyde [cytoplasm]

5. N-Acetyl-D-glucosamine transport via PEP:Pyr PTS, EC 2.7.1.69
   N-acetyl-D-glucosamine [extracellular] + Phosphoenolpyruvate [cytoplasm] → N-acetyl-D-glucosamine 6-phosphate(2-) [cytoplasm] + Pyruvate [cytoplasm]
   Genes: unknown genes and ptsP [HMPREF0631_RS05045]

6. acetate transporter
   Acetate [extracellular] ⇌ Acetate [cytoplasm]

7. Adenosine Transport Cnt3
   Adenosine [extracellular] + H+ [extracellular] ⇌ Adenosine [cytoplasm] + H+ [cytoplasm]
   Genes: HMPREF0631_RS08930 [WP_002844611.1]

8. L-alanyl-L-aspartate transport via ABC system
   L-alanyl-L-aspartate [extracellular] + ATP [cytoplasm] + H2O [cytoplasm] → ADP [cytoplasm] + L-alanyl-L-aspartate [cytoplasm] + H+ [cytoplasm] + phosphate [cytoplasm]
   Genes: HMPREF0631_RS05860 or HMPREF0631_RS04115

9. L-alanyl-L-glutamine transport via ABC system
   L-alanyl-L-glutamine [extracellular] + ATP [cytoplasm] + H2O [cytoplasm] → ADP [cytoplasm] + L-alanyl-L-glutamine [cytoplasm] + H+ [cytoplasm] + phosphate [cytoplasm]
   Genes: HMPREF0631_RS05860 or HMPREF0631_RS04115

10. L-alanyl-L-glutamate transport via ABC system
   L-alanyl-L-glutamate [extracellular] + ATP [cytoplasm] + H2O [cytoplasm] → ADP [cytoplasm] + L-alanyl-L-glutamate [cytoplasm] + H+ [cytoplasm] + phosphate [cytoplasm]
   Genes: HMPREF0631_RS05860 or HMPREF0631_RS04115

11. L-alanylglycine transport via ABC system
   L-alanylglycine [extracellular] + ATP [cytoplasm] + H2O [cytoplasm] → ADP [cytoplasm] + L-alanylglycine [cytoplasm] + H+ [cytoplasm] + phosphate [cytoplasm]
   Genes: HMPREF0631_RS05860 or HMPREF0631_RS04115

12. L-alanyl-L-histidine transport via ABC system
   L-alanyl-L-histidine [extracellular] + ATP [cytoplasm] + H2O [cytoplasm] → ADP [cytoplasm] + L-alanyl-L-histidine [cytoplasm] + H+ [cytoplasm] + phosphate [cytoplasm]
   Genes: HMPREF0631_RS05860 or HMPREF0631_RS04115

13. L-alanyl-L-leucine transport via ABC system
   L-alanyl-L-leucine [extracellular] + ATP [cytoplasm] + H2O [cytoplasm] → ADP [cytoplasm] + L-alanyl-L-leucine [cytoplasm] + H+ [cytoplasm] + phosphate [cytoplasm]
   Genes: HMPREF0631_RS05860 or HMPREF0631_RS04115

14. L-alanyl-L-threonine transport via ABC system
   L-alanyl-L-threonine [extracellular] + ATP [cytoplasm] + H2O [cytoplasm] → ADP [cytoplasm] + L-alanyl-L-threonine [cytoplasm] + H+ [cytoplasm] + phosphate [cytoplasm]
   Genes: HMPREF0631_RS05860 or HMPREF0631_RS04115

15. L-alanine transport in via proton symport
   L-alanine [extracellular] + H+ [extracellular] → L-alanine [cytoplasm] + H+ [cytoplasm]

16. Alanine-Sodium symporter
   L-alanine [extracellular] + Sodium [extracellular] ⇌ L-alanine [cytoplasm] + Sodium [cytoplasm]
   Genes: HMPREF0631_RS00040

17. arbutin transport via PEP:Pyr PTS
   Arbutin [extracellular] + Phosphoenolpyruvate [cytoplasm] → Arbutin 6-phosphate [cytoplasm] + Pyruvate [cytoplasm]
   Genes: unknown genes and ptsP [HMPREF0631_RS05045]

18. L-arabinose transport via ABC system, EC 3.6.3.17
   L-arabinose [extracellular] + ATP [cytoplasm] + H2O [cytoplasm] → ADP [cytoplasm] + L-arabinose [cytoplasm] + H+ [cytoplasm] + phosphate [cytoplasm]
   Genes: (HMPREF0631_RS05155 and HMPREF0631_RS05160 and HMPREF0631_RS05150) or HMPREF0631_RS05130

19. L-arginine transport via ABC system, EC 3.6.3.21
   L-arginine [extracellular] + ATP [cytoplasm] + H2O [cytoplasm] → ADP [cytoplasm] + L-arginine [cytoplasm] + H+ [cytoplasm] + phosphate [cytoplasm]
   Genes: 596329.3.522_30.peg

20. Biotin transport via ABC system
   ATP [cytoplasm] + Biotin [extracellular] + H2O [cytoplasm] → ADP [cytoplasm] + Biotin [cytoplasm] + H+ [cytoplasm] + phosphate [cytoplasm]
   Genes: 596329.3.263_16.peg

21. Butyrate Transport via Proton Symport, Reversible
   Butyrate [extracellular] + H+ [extracellular] ⇌ Butyrate [cytoplasm] + H+ [cytoplasm]

22. Calcium transport via proton antiport, irreversible
   calcium(2+) [extracellular] + H+ [cytoplasm] → calcium(2+) [cytoplasm] + H+ [extracellular]

23. cadmium transport out via ABC system, EC 3.6.3.3, 3.6.3.46
   ATP [cytoplasm] + Cadmium [cytoplasm] + H2O [cytoplasm] → ADP [cytoplasm] + Cadmium [extracellular] + H+ [cytoplasm] + phosphate [cytoplasm]
   Genes: HMPREF0631_RS05215 or HMPREF0631_RS02195 or HMPREF0631_RS09260 or HMPREF0631_RS03390

24. L-cysteinylglycine transport via ABC system
   ATP [cytoplasm] + L-cysteinylglycine [extracellular] + H2O [cytoplasm] → ADP [cytoplasm] + L-cysteinylglycine [cytoplasm] + H+ [cytoplasm] + phosphate [cytoplasm]
   Genes: HMPREF0631_RS05860 or HMPREF0631_RS04115

25. choline transport via ABC system
   ATP [cytoplasm] + Choline [extracellular] + H2O [cytoplasm] → ADP [cytoplasm] + Choline [cytoplasm] + H+ [cytoplasm] + phosphate [cytoplasm]
   Genes: HMPREF0631_RS07600 and HMPREF0631_RS07595 and HMPREF0631_RS07590 and unknown gene

26. Choline ABC transport
   ATP [cytoplasm] + Choline sulfate [extracellular] + H2O [cytoplasm] → ADP [cytoplasm] + Choline sulfate [cytoplasm] + H+ [cytoplasm] + phosphate [cytoplasm]
   Genes: HMPREF0631_RS07600 and unknown gene and HMPREF0631_RS07590 and HMPREF0631_RS07595

27. CO2 Transporter via Diffusion
   CO2 [extracellular] ⇌ CO2 [cytoplasm]

28. cobalt transport in/out via permease (no H+)
   Co2+ [cytoplasm] ⇌ Co2+ [extracellular]
   Genes: HMPREF0631_RS09280

29. L-carnitine transport via ABC system
   ATP [cytoplasm] + L-Carnitine [extracellular] + H2O [cytoplasm] → ADP [cytoplasm] + L-Carnitine [cytoplasm] + H+ [cytoplasm] + phosphate [cytoplasm]
   Genes: HMPREF0631_RS07600 and HMPREF0631_RS07590 and unknown gene and HMPREF0631_RS07595

30. chromate transport out via proton antiport
   chromate [cytoplasm] + H+ [extracellular] ⇌ chromate [extracellular] + H+ [cytoplasm]
   Genes: HMPREF0631_RS00280

31. Cytidine Transport in via Proton Symport, Reversible
   Cytidine [extracellular] + H+ [extracellular] ⇌ Cytidine [cytoplasm] + H+ [cytoplasm]
   Genes: HMPREF0631_RS08930 [WP_002844611.1]

32. deoxyadenosine transport in via proton symport reversible
   2-deoxyadenosine [extracellular] + H+ [extracellular] ⇌ 2-deoxyadenosine [cytoplasm] + H+ [cytoplasm]
   Genes: unknown gene and HMPREF0631_RS08930 [WP_002844611.1]

33. M-diaminopimelic acid ABC transport
   meso-2,6-Diaminoheptanedioate [extracellular] + ATP [cytoplasm] + H2O [cytoplasm] → meso-2,6-Diaminoheptanedioate [cytoplasm] + ADP [cytoplasm] + H+ [cytoplasm] + phosphate [cytoplasm]

34. deoxycytidine transport in via proton symport reversible
   Deoxycytidine [extracellular] + H+ [extracellular] ⇌ Deoxycytidine [cytoplasm] + H+ [cytoplasm]
   Genes: HMPREF0631_RS08930 [WP_002844611.1]

35. Dextrin uptake via ABC transporter
   ATP [cytoplasm] + Dextrin [extracellular] + H2O [cytoplasm] → ADP [cytoplasm] + Dextrin [cytoplasm] + H+ [cytoplasm] + phosphate [cytoplasm]

36. deoxyguanosine transport in via proton symport
   Deoxyguanosine [extracellular] + H+ [extracellular] → Deoxyguanosine [cytoplasm] + H+ [cytoplasm]
   Genes: HMPREF0631_RS08930 [WP_002844611.1]

37. 5,6-Dihydro 5-Fluoro Uracil Transport via Faciliated Diffusion
   5,6-Dihydro-5-fluorouracil [extracellular] ⇌ 5,6-Dihydro-5-fluorouracil [cytoplasm]

38. deoxyinosine transport in via proton symport
   Deoxyinosine [extracellular] + H+ [extracellular] → Deoxyinosine [cytoplasm] + H+ [cytoplasm]
   Genes: HMPREF0631_RS08930 [WP_002844611.1]

39. deoxyuridine transport in via proton symport
   Deoxyuridine [extracellular] + H+ [extracellular] → Deoxyuridine [cytoplasm] + H+ [cytoplasm]
   Genes: HMPREF0631_RS08930 [WP_002844611.1]

40. D-Lactate Transport via Proton Symport
   H+ [extracellular] + D-lactate [extracellular] ⇌ H+ [cytoplasm] + D-lactate [cytoplasm]

41. ethanol reversible transport via proton symport
   Ethanol [extracellular] + H+ [extracellular] ⇌ Ethanol [cytoplasm] + H+ [cytoplasm]

42. iron (II) transport via ABC system
   ATP [cytoplasm] + Fe2+ [extracellular] + H2O [cytoplasm] → ADP [cytoplasm] + Fe2+ [cytoplasm] + H+ [cytoplasm] + phosphate [cytoplasm]
   Genes: feoB [HMPREF0631_RS05730]

43. iron (III) transport via ABC system, EC 3.6.3.30
   ATP [cytoplasm] + Fe3+ [extracellular] + H2O [cytoplasm] → ADP [cytoplasm] + Fe3+ [cytoplasm] + H+ [cytoplasm] + phosphate [cytoplasm]

44. formate transport in via proton symport
   Formate [extracellular] + H+ [extracellular] ⇌ Formate [cytoplasm] + H+ [cytoplasm]
   Genes: HMPREF0631_RS06160

45. D-fructose transport via PEP:Pyr PTS
   D-Fructose [extracellular] + Phosphoenolpyruvate [cytoplasm] → D-Fructose 1-phosphate [cytoplasm] + Pyruvate [cytoplasm]
   Genes: HMPREF0631_RS00220 and HMPREF0631_RS00220 and unknown gene and ptsP [HMPREF0631_RS05045] and HMPREF0631_RS00220

46. Galactitol transport via PEP:Pyr PTS
   galactitol [extracellular] + Phosphoenolpyruvate [cytoplasm] → Galactitol 1-phosphate [cytoplasm] + Pyruvate [cytoplasm]
   Genes: unknown gene and HMPREF0631_RS02925 and HMPREF0631_RS02920 and HMPREF0631_RS02930 and ptsP [HMPREF0631_RS05045]

47. D-glucosamine transport via PEP:Pyr PTS
   D-Glucosamine [extracellular] + Phosphoenolpyruvate [cytoplasm] → D-Glucosamine 6-phosphate [cytoplasm] + Pyruvate [cytoplasm]
   Genes: unknown gene and ptsP [HMPREF0631_RS05045]

48. D-glucose transport via ABC system, EC 3.6.3.17
   ATP [cytoplasm] + D-glucose [extracellular] + H2O [cytoplasm] → ADP [cytoplasm] + D-glucose [cytoplasm] + H+ [cytoplasm] + phosphate [cytoplasm]
   Genes: (HMPREF0631_RS05150 and HMPREF0631_RS05155 and HMPREF0631_RS05160) or HMPREF0631_RS05130

49. D-glucose transport via PEP:Pyr PTS
   D-glucose [extracellular] + Phosphoenolpyruvate [cytoplasm] → D-Glucose 6-phosphate [cytoplasm] + Pyruvate [cytoplasm]
   Genes: unknown genes and ptsP [HMPREF0631_RS05045] and unknown genes or (HMPREF0631_RS04835 and HMPREF0631_RS04835)

50. L-glutamate transport via proton symport, reversible
   L-glutamate [extracellular] + H+ [extracellular] ⇌ L-glutamate [cytoplasm] + H+ [cytoplasm]
   Genes: HMPREF0631_RS09075

51. Glycyl-L-asparagine transport via ABC system
   ATP [cytoplasm] + Glycyl-L-asparagine [extracellular] + H2O [cytoplasm] → ADP [cytoplasm] + Glycyl-L-asparagine [cytoplasm] + H+ [cytoplasm] + phosphate [cytoplasm]
   Genes: HMPREF0631_RS05860 or HMPREF0631_RS04115

52. Glycyl-L-aspartate transport via ABC system
   ATP [cytoplasm] + Glycyl-L-aspartate [extracellular] + H2O [cytoplasm] → ADP [cytoplasm] + Glycyl-L-aspartate [cytoplasm] + H+ [cytoplasm] + phosphate [cytoplasm]
   Genes: HMPREF0631_RS05860 or HMPREF0631_RS04115

53. Gly-Cys ABC transporter
   ATP [cytoplasm] + Gly-Cys [extracellular] + H2O [cytoplasm] → ADP [cytoplasm] + Gly-Cys [cytoplasm] + H+ [cytoplasm] + phosphate [cytoplasm]
   Genes: HMPREF0631_RS05860 or HMPREF0631_RS04115

54. Glycerol Transport via Channel
   Glycerol [cytoplasm] ⇌ Glycerol [extracellular]
   Genes: HMPREF0631_RS03070 [WP_002843371.1] or HMPREF0631_RS03070

55. Glycyl-L-glutamine transport via ABC system
   ATP [cytoplasm] + Glycyl-L-glutamine [extracellular] + H2O [cytoplasm] → ADP [cytoplasm] + Glycyl-L-glutamine [cytoplasm] + H+ [cytoplasm] + phosphate [cytoplasm]
   Genes: HMPREF0631_RS05860 or HMPREF0631_RS04115

56. Glycyl-L-glutamate transport via ABC system
   ATP [cytoplasm] + Glycyl-L-glutamate [extracellular] + H2O [cytoplasm] → ADP [cytoplasm] + Glycyl-L-glutamate [cytoplasm] + H+ [cytoplasm] + phosphate [cytoplasm]
   Genes: HMPREF0631_RS05860 or HMPREF0631_RS04115

57. Transport of Glycylleucine by the Apical Pept1 Amino Acid Transporters
   Glycylleucine [extracellular] + H+ [extracellular] → Glycylleucine [cytoplasm] + H+ [cytoplasm]
   Genes: HMPREF0631_RS05860 or HMPREF0631_RS04115

58. Glycyl-L-methionine transport via ABC system
   ATP [cytoplasm] + Glycyl-L-methionine [extracellular] + H2O [cytoplasm] → ADP [cytoplasm] + Glycyl-L-methionine [cytoplasm] + H+ [cytoplasm] + phosphate [cytoplasm]
   Genes: HMPREF0631_RS05860 or HMPREF0631_RS04115

59. Glycyl-L-phenylalanine transport via ABC system
   ATP [cytoplasm] + Glycylphenylalanine [extracellular] + H2O [cytoplasm] → ADP [cytoplasm] + Glycylphenylalanine [cytoplasm] + H+ [cytoplasm] + phosphate [cytoplasm]
   Genes: HMPREF0631_RS05860 or HMPREF0631_RS04115

60. Glycyl-L-proline transport via ABC system
   ATP [cytoplasm] + Glycylproline [extracellular] + H2O [cytoplasm] → ADP [cytoplasm] + Glycylproline [cytoplasm] + H+ [cytoplasm] + phosphate [cytoplasm]
   Genes: HMPREF0631_RS05860 or HMPREF0631_RS04115

61. Glycyl-L-tyrosine transport via ABC system
   ATP [cytoplasm] + Glycyl-L-tyrosine [extracellular] + H2O [cytoplasm] → ADP [cytoplasm] + Glycyl-L-tyrosine [cytoplasm] + H+ [cytoplasm] + phosphate [cytoplasm]
   Genes: HMPREF0631_RS05860 or HMPREF0631_RS04115

62. glycine reversible transport via sodium symport
   Glycine [extracellular] + Sodium [extracellular] ⇌ Glycine [cytoplasm] + Sodium [cytoplasm]
   Genes: HMPREF0631_RS01190

63. H2O Transport via Diffusion
   H2O [extracellular] ⇌ H2O [cytoplasm]

64. Heme transport via ABC system, EC 3.6.3.41
   ATP [cytoplasm] + H2O [cytoplasm] + Protoheme [extracellular] → ADP [cytoplasm] + H+ [cytoplasm] + Protoheme [cytoplasm] + phosphate [cytoplasm]

65. Mercury (Hg+2) ABC transporter
   ATP [cytoplasm] + H2O [cytoplasm] + Hg2+ [cytoplasm] → ADP [cytoplasm] + H+ [cytoplasm] + Hg2+ [extracellular] + phosphate [cytoplasm]
   Genes: HMPREF0631_RS09260 or HMPREF0631_RS03390 or HMPREF0631_RS05215 or HMPREF0631_RS02195

66. L-histidine reversible transport via proton symport
   H+ [extracellular] + L-histidine [extracellular] ⇌ H+ [cytoplasm] + L-histidine [cytoplasm]

67. Hypoxanthine transport irreversible
   Hypoxanthine [extracellular] → Hypoxanthine [cytoplasm]
   Genes: HMPREF0631_RS09240

68. L-isoleucine reversible transport via proton symport
   H+ [extracellular] + L-isoleucine [extracellular] ⇌ H+ [cytoplasm] + L-isoleucine [cytoplasm]
   Genes: brnQ [HMPREF0631_RS06440] or HMPREF0631_RS02695 or brnQ [HMPREF0631_RS06550] or brnQ [HMPREF0631_RS05400]

69. Transport of L-Isoleucine  via Sodium Symport
   L-isoleucine [extracellular] + Sodium [extracellular] → L-isoleucine [cytoplasm] + Sodium [cytoplasm]
   Genes: 596329.3.1224_27.peg or 596329.3.1246_27.peg

70. Inosine Transport in via Proton Symport, Reversible
   H+ [extracellular] + Inosine [extracellular] ⇌ H+ [cytoplasm] + Inosine [cytoplasm]
   Genes: HMPREF0631_RS08930 [WP_002844611.1]

71. Isobutyrate transport via proton symport
   H+ [extracellular] + Isobutyrate, 2-Methylpropanoate [extracellular] ⇌ H+ [cytoplasm] + Isobutyrate, 2-Methylpropanoate [cytoplasm]

72. L-leucine reversible transport via proton symport
   H+ [extracellular] + L-leucine [extracellular] ⇌ H+ [cytoplasm] + L-leucine [cytoplasm]
   Genes: brnQ [HMPREF0631_RS05400] or brnQ [HMPREF0631_RS06440] or HMPREF0631_RS02695 or brnQ [HMPREF0631_RS06550]

73. Transport of L-Leucine via Sodium Symport
   L-leucine [extracellular] + Sodium [extracellular] → L-leucine [cytoplasm] + Sodium [cytoplasm]
   Genes: 596329.3.1224_27.peg or 596329.3.1246_27.peg

74. maltohexaose transport via ABC system
   ATP [cytoplasm] + H2O [cytoplasm] + Maltohexaose [extracellular] → ADP [cytoplasm] + H+ [cytoplasm] + Maltohexaose [cytoplasm] + phosphate [cytoplasm]
   Genes: HMPREF0631_RS02060 or HMPREF0631_RS08495

75. Maltotriose transport via ABC system, EC 3.6.3
   ATP [cytoplasm] + H2O [cytoplasm] + maltotriose [extracellular] → ADP [cytoplasm] + H+ [cytoplasm] + maltotriose [cytoplasm] + phosphate [cytoplasm]
   Genes: unknown gene and HMPREF0631_RS02060 and HMPREF0631_RS08495 and unknown gene

76. maltose transport via ABC system, EC 3.6.3.19
   ATP [cytoplasm] + H2O [cytoplasm] + Maltose [extracellular] → ADP [cytoplasm] + H+ [cytoplasm] + Maltose [cytoplasm] + phosphate [cytoplasm]
   Genes: (HMPREF0631_RS05160 and HMPREF0631_RS05155 and HMPREF0631_RS05150) or HMPREF0631_RS05130 or (HMPREF0631_RS08495 and HMPREF0631_RS02060 and unknown gene)

77. maltose transport via PEP:Pyr PTS
   Maltose [extracellular] + Phosphoenolpyruvate [cytoplasm] → Maltose 6-phosphate [cytoplasm] + Pyruvate [cytoplasm]
   Genes: unknown gene and HMPREF0631_RS04835 and HMPREF0631_RS04835 and ptsP [HMPREF0631_RS05045]

78. mannose transport via ABC transporter
   ATP [cytoplasm] + H2O [cytoplasm] + D-Mannose [extracellular] → ADP [cytoplasm] + H+ [cytoplasm] + D-Mannose [cytoplasm] + phosphate [cytoplasm]

79. D-mannose transport via PEP:Pyr PTS
   D-Mannose [extracellular] + Phosphoenolpyruvate [cytoplasm] → D-Mannose 6-phosphate [cytoplasm] + Pyruvate [cytoplasm]
   Genes: unknown genes and ptsP [HMPREF0631_RS05045]

80. L-methionyl-L-alanine transport via ABC system
   ATP [cytoplasm] + H2O [cytoplasm] + L-methionyl-L-alanine [extracellular] → ADP [cytoplasm] + H+ [cytoplasm] + L-methionyl-L-alanine [cytoplasm] + phosphate [cytoplasm]
   Genes: HMPREF0631_RS05860 or HMPREF0631_RS04115

81. D-methionine transport via ABC system
   ATP [cytoplasm] + H2O [cytoplasm] + D-Methionine [extracellular] → ADP [cytoplasm] + H+ [cytoplasm] + D-Methionine [cytoplasm] + phosphate [cytoplasm]
   Genes: unknown gene and (HMPREF0631_RS01670 or HMPREF0631_RS08045) and (HMPREF0631_RS01665 [WP_002843025.1] or HMPREF0631_RS08040 [WP_002844330.1] or HMPREF0631_RS08040 or HMPREF0631_RS01665)

82. L-methionine S-oxide transport via ABC system
   ATP [cytoplasm] + H2O [cytoplasm] + L-Methionine Sulfoxide [extracellular] → ADP [cytoplasm] + H+ [cytoplasm] + L-Methionine Sulfoxide [cytoplasm] + phosphate [cytoplasm]
   Genes: (HMPREF0631_RS01665 [WP_002843025.1] or HMPREF0631_RS08040 [WP_002844330.1] or HMPREF0631_RS08040 or HMPREF0631_RS01665) and unknown gene and (HMPREF0631_RS01670 or HMPREF0631_RS08045)

83. L-methionine R-oxide transport via ABC system
   ATP [cytoplasm] + H2O [cytoplasm] + L-methionine-R-sulfoxide [extracellular] → ADP [cytoplasm] + H+ [cytoplasm] + L-methionine-R-sulfoxide [cytoplasm] + phosphate [cytoplasm]
   Genes: (HMPREF0631_RS08045 or HMPREF0631_RS01670) and unknown gene and (HMPREF0631_RS08040 [WP_002844330.1] or HMPREF0631_RS01665 [WP_002843025.1] or HMPREF0631_RS08040 or HMPREF0631_RS01665)

84. L-methionine transport via ABC system
   ATP [cytoplasm] + H2O [cytoplasm] + L-methionine [extracellular] → ADP [cytoplasm] + H+ [cytoplasm] + L-methionine [cytoplasm] + phosphate [cytoplasm]
   Genes: 596329.3.1543_25.peg or 596329.3.1544_24.peg or 596329.3.1545_23.peg or 596329.3.320_25.peg or 596329.3.321_24.peg or 596329.3.322_23.peg

85. L-methionine reversible transport via proton symport
   H+ [extracellular] + L-methionine [extracellular] ⇌ H+ [cytoplasm] + L-methionine [cytoplasm]
   Genes: 596329.3.703.peg

86. Menaquinone secretion (menaquinone 7)
   Menaquinone 7 [extracellular] → Menaquinone 7 [cytoplasm]

87. Menaquinone Secretion/ Uptake (Menaquinone 8)
   Menaquinone 8 [cytoplasm] ⇌ Menaquinone 8 [extracellular]

88. mannitol transport via PEP:Pyr PTS
   D-Mannitol [extracellular] + Phosphoenolpyruvate [cytoplasm] → D-Mannitol 1-phosphate [cytoplasm] + Pyruvate [cytoplasm]
   Genes: unknown genes and ptsP [HMPREF0631_RS05045] and unknown genes

89. manganese transport via ABC system, EC 3.6.3.35
   ATP [cytoplasm] + H2O [cytoplasm] + Mn2+ [extracellular] → ADP [cytoplasm] + H+ [cytoplasm] + Mn2+ [cytoplasm] + phosphate [cytoplasm]
   Genes: HMPREF0631_RS06120 and HMPREF0631_RS06125 and HMPREF0631_RS06115 and HMPREF0631_RS06130

90. Uptake of Nicotinic Acid
   Nicotinate [extracellular] → Nicotinate [cytoplasm]
   Genes: 596329.3.1832.peg

91. Sodium Proton Antiporter (H:Na Is 1:1)
   H+ [extracellular] + Sodium [cytoplasm] ⇌ H+ [cytoplasm] + Sodium [extracellular]
   Genes: HMPREF0631_RS05330 or HMPREF0631_RS07780 or (unknown gene and HMPREF0631_RS07780)

92. Transport of Ammonium ion, EC 3.2.1.18
   Ammonium [extracellular] ⇌ Ammonium [cytoplasm]

93. O2 transport in via diffusion
   O2 [extracellular] → O2 [cytoplasm]

94. Lead (Pb+2) ABC transporter
   ATP [cytoplasm] + H2O [cytoplasm] + Lead [cytoplasm] → ADP [cytoplasm] + H+ [cytoplasm] + Lead [extracellular] + phosphate [cytoplasm]
   Genes: HMPREF0631_RS02195 or HMPREF0631_RS05215 or HMPREF0631_RS03390 or HMPREF0631_RS09260

95. p-cresol transport via proton symport
   H+ [extracellular] + p-Cresol [extracellular] ⇌ H+ [cytoplasm] + p-Cresol [cytoplasm]

96. L-phenylalanine reversible transport via proton symport
   H+ [extracellular] + L-phenylalanine [extracellular] ⇌ H+ [cytoplasm] + L-phenylalanine [cytoplasm]

97. Phenylpyruvate transport in via proton symport reversible
   H+ [extracellular] + keto-phenylpyruvate [extracellular] ⇌ H+ [cytoplasm] + keto-phenylpyruvate [cytoplasm]

98. phosphate transport via ABC system, EC 3.6.3.27
   ATP [cytoplasm] + H2O [cytoplasm] + phosphate [extracellular] → ADP [cytoplasm] + H+ [cytoplasm] + 2 phosphate [cytoplasm]
   Genes: pstB [HMPREF0631_RS01415] and HMPREF0631_RS01430 and pstA [HMPREF0631_RS01420] and pstC [HMPREF0631_RS01425]

99. PIt7ir
   3 Sodium [extracellular] + phosphate [extracellular] → 3 Sodium [cytoplasm] + phosphate [cytoplasm]
   Genes: HMPREF0631_RS09320

100. Pantothenate transport via ECF transporter
   ATP [cytoplasm] + H2O [cytoplasm] + (R)-Pantothenate [extracellular] → ADP [cytoplasm] + H+ [cytoplasm] + phosphate [cytoplasm] + (R)-Pantothenate [cytoplasm]
   Genes: 596329.3.1240.peg

101. L-Proline Reversible Transport via Proton Symport
   H+ [extracellular] + L-proline [extracellular] ⇌ H+ [cytoplasm] + L-proline [cytoplasm]

102. Putrescine-ABC transport, EC 3.6.3.31
   ATP [cytoplasm] + H2O [cytoplasm] + Putrescine [extracellular] → ADP [cytoplasm] + H+ [cytoplasm] + phosphate [cytoplasm] + Putrescine [cytoplasm]
   Genes: potA [HMPREF0631_RS03460] and unknown genes and HMPREF0631_RS03465 and HMPREF0631_RS03475 and HMPREF0631_RS03470

103. Pyridoxine transport via ECF transporter
   ATP [cytoplasm] + H2O [cytoplasm] + Pyridoxine [extracellular] → ADP [cytoplasm] + H+ [cytoplasm] + phosphate [cytoplasm] + Pyridoxine [cytoplasm]
   Genes: 596329.3.170_17.peg or 596329.3.40_18.peg

104. Ubiquinone-8 uptake via ABC transporter
   ATP [cytoplasm] + H2O [cytoplasm] + Ubiquinone-8 [extracellular] → ADP [cytoplasm] + H+ [cytoplasm] + phosphate [cytoplasm] + Ubiquinone-8 [cytoplasm]

105. riboflavin transport in via proton symport reversible
   H+ [extracellular] + Riboflavin [extracellular] ⇌ H+ [cytoplasm] + Riboflavin [cytoplasm]
   Genes: HMPREF0631_RS05810

106. Riboflavin Transport (ATP Dependent)
   ATP [cytoplasm] + H2O [cytoplasm] + Riboflavin [extracellular] → ADP [cytoplasm] + H+ [cytoplasm] + phosphate [cytoplasm] + Riboflavin [cytoplasm]
   Genes: 596329.3.1102.peg

107. salicin transport via PEP:Pyr PTS
   Phosphoenolpyruvate [cytoplasm] + Salicin [extracellular] → Pyruvate [cytoplasm] + Salicin 6-phosphate [cytoplasm]
   Genes: unknown gene and ptsP [HMPREF0631_RS05045] and unknown genes

108. D sorbitol transport via PEPPyr PTS
   Phosphoenolpyruvate [cytoplasm] + D-glucitol [extracellular] → Pyruvate [cytoplasm] + D-Sorbitol 6-phosphate [cytoplasm]
   Genes: unknown genes and ptsP [HMPREF0631_RS05045]

109. L-serine reversible transport via proton symport
   H+ [extracellular] + L-serine [extracellular] ⇌ H+ [cytoplasm] + L-serine [cytoplasm]

110. Siroheme transport via ABC system
   ATP [cytoplasm] + H2O [cytoplasm] + Siroheme [extracellular] → ADP [cytoplasm] + H+ [cytoplasm] + phosphate [cytoplasm] + Siroheme [cytoplasm]

111. sulfate transport in via proton symport
   H+ [extracellular] + sulfate [extracellular] ⇌ H+ [cytoplasm] + sulfate [cytoplasm]

112. spermidine transport via ABC system, EC 3.6.3.31
   ATP [cytoplasm] + H2O [cytoplasm] + Spermidine [extracellular] → ADP [cytoplasm] + H+ [cytoplasm] + phosphate [cytoplasm] + Spermidine [cytoplasm]
   Genes: unknown genes and potA [HMPREF0631_RS03460] and HMPREF0631_RS03470 and HMPREF0631_RS03475 and HMPREF0631_RS03465

113. succinate transport via proton symport
   H+ [extracellular] + Succinate [extracellular] ⇌ H+ [cytoplasm] + Succinate [cytoplasm]

114. sucrose transport via PEP:Pyr PTS, EC 2.7.1.69
   Phosphoenolpyruvate [cytoplasm] + Sucrose [extracellular] → Pyruvate [cytoplasm] + Sucrose 6-phosphate [cytoplasm]
   Genes: unknown gene and ptsP [HMPREF0631_RS05045] and unknown genes

115. taurine transport via ABC system, EC 3.6.3.36
   ATP [cytoplasm] + H2O [cytoplasm] + Taurine [extracellular] → ADP [cytoplasm] + H+ [cytoplasm] + phosphate [cytoplasm] + Taurine [cytoplasm]
   Genes: HMPREF0631_RS06485

116. Thymidine Transport in via Proton Symport Reversible
   H+ [extracellular] + Thymidine [extracellular] ⇌ H+ [cytoplasm] + Thymidine [cytoplasm]
   Genes: HMPREF0631_RS08930 [WP_002844611.1]

117. thiamine transport via ABC system
   ATP [cytoplasm] + H2O [cytoplasm] + Thiamin [extracellular] → ADP [cytoplasm] + H+ [cytoplasm] + phosphate [cytoplasm] + Thiamin [cytoplasm]
   Genes: 596329.3.1772_42.peg or 596329.3.1773_43.peg or 596329.3.1774_44.peg

118. trehalose transport via PEP:Pyr PTS, EC 2.7.1.69
   Phosphoenolpyruvate [cytoplasm] + Trehalose [extracellular] → Pyruvate [cytoplasm] + alpha,alpha-Trehalose 6-phosphate [cytoplasm]
   Genes: unknown genes and ptsP [HMPREF0631_RS05045]

119. L-tryptophan reversible transport via proton symport
   H+ [extracellular] + L-tryptophan [extracellular] ⇌ H+ [cytoplasm] + L-tryptophan [cytoplasm]
   Genes: 596329.3.1497_18.peg

120. L-tyrosine reversible transport via proton symport
   H+ [extracellular] + L-tyrosine [extracellular] ⇌ H+ [cytoplasm] + L-tyrosine [cytoplasm]

121. Uridine Transport in via Proton Symport Reversible
   H+ [extracellular] + Uridine [extracellular] ⇌ H+ [cytoplasm] + Uridine [cytoplasm]
   Genes: HMPREF0631_RS08930 [WP_002844611.1]

122. L-valine reversible transport via proton symport
   H+ [extracellular] + L-valine [extracellular] ⇌ H+ [cytoplasm] + L-valine [cytoplasm]
   Genes: brnQ [HMPREF0631_RS06440] or HMPREF0631_RS02695 or brnQ [HMPREF0631_RS06550] or brnQ [HMPREF0631_RS05400]

123. L-Valine Transport in via Sodium Symport
   Sodium [extracellular] + L-valine [extracellular] → Sodium [cytoplasm] + L-valine [cytoplasm]
   Genes: 596329.3.1224_27.peg or 596329.3.1246_27.peg

124. zinc transport via ABC system, EC 3.6.3.5
   ATP [cytoplasm] + H2O [cytoplasm] + Zinc [extracellular] → ADP [cytoplasm] + H+ [cytoplasm] + phosphate [cytoplasm] + Zinc [cytoplasm]
   Genes: HMPREF0631_RS01830 and HMPREF0631_RS01840 and HMPREF0631_RS01825

125. Major Facilitator (Mfs) Tcdb:2.A.18.6.3
   L-glutamate [extracellular] + Sodium [extracellular] → L-glutamate [cytoplasm] + Sodium [cytoplasm]
   Genes: HMPREF0631_RS09075

126. Major Facilitator(MFS) TCDB:2.A.1.14.6
   Chloride [extracellular] ⇌ Chloride [cytoplasm]
   Genes: HMPREF0631_RS02755 [WP_002843272.1] or HMPREF0631_RS02755

127. 7-Aminoclonazepam transport, reversible, hypothetical reaction
   7-Aminoclonazepam [extracellular] ⇌ 7-Aminoclonazepam [cytoplasm]

128. 7-Amino Nitrozepam transport, reversible, hypothetical reaction
   7-Amino Nitrozepam [extracellular] ⇌ 7-Amino Nitrozepam [cytoplasm]

129. Chloramphenicol transport, reversible, hypothetical reaction
   Chloramphenicol [extracellular] ⇌ Chloramphenicol [cytoplasm]

130. Clonazepam transport, reversible, hypothetical reaction
   Clonazepam [extracellular] ⇌ Clonazepam [cytoplasm]

131. Nitrosochloramphenicol transport, reversible, hypothetical reaction
   Nitrosochloramphenicol [extracellular] ⇌ Nitrosochloramphenicol [cytoplasm]

132. Nitrazepam transport, reversible, hypothetical reaction
   Nitrazepam, Benzalin, Neozepam [extracellular] ⇌ Nitrazepam, Benzalin, Neozepam [cytoplasm]

133. Copper transport via ABC system, EC 3.6.3.4
   ATP [cytoplasm] + Cu2+ [extracellular] + H2O [cytoplasm] → ADP [cytoplasm] + Cu2+ [cytoplasm] + H+ [cytoplasm] + phosphate [cytoplasm]
   Genes: HMPREF0631_RS05215 or HMPREF0631_RS02195 or HMPREF0631_RS09260 or HMPREF0631_RS03390

134. Copper export via ATPase, EC 3.6.3, 3.6.3.4
   ATP [cytoplasm] + Cu2+ [cytoplasm] + H2O [cytoplasm] → ADP [cytoplasm] + Cu2+ [extracellular] + H+ [cytoplasm] + phosphate [cytoplasm]
   Genes: HMPREF0631_RS02195 or HMPREF0631_RS05215 or HMPREF0631_RS03390 or HMPREF0631_RS09260

135. Folate Transport by ABCa11
   ATP [cytoplasm] + Folate [cytoplasm] + H2O [cytoplasm] → ADP [cytoplasm] + Folate [extracellular] + H+ [cytoplasm] + phosphate [cytoplasm]
   Genes: 596329.3.1391_26.peg or 596329.3.1392_27.peg or 596329.3.1393_27.peg

136. Folate Transport via Proton Symport
   Folate [extracellular] + H+ [extracellular] ⇌ Folate [cytoplasm] + H+ [cytoplasm]

137. potassium transport via uniport reversible (facilitated diffusion)
   potassium [extracellular] ⇌ potassium [cytoplasm]

138. potassium proton antiporter irreversible
   H+ [extracellular] + potassium [cytoplasm] → H+ [cytoplasm] + potassium [extracellular]
   Genes: HMPREF0631_RS00990 or HMPREF0631_RS02895 or trkA [HMPREF0631_RS02900] or HMPREF0631_RS00995

139. magnesium transport via ABC system, EC 3.6.3.2
   ATP [cytoplasm] + H2O [cytoplasm] + magnesium [extracellular] → ADP [cytoplasm] + H+ [cytoplasm] + magnesium [cytoplasm] + phosphate [cytoplasm]

140. magnesium transport in/out via permease (no H+)
   magnesium [cytoplasm] ⇌ magnesium [extracellular]
   Genes: HMPREF0631_RS09280 [WP_002844690.1] or mgtE [WP_002844495.1] or HMPREF0631_RS09280

Genes: ptsP, HMPREF0631_RS08930, HMPREF0631_RS05860, HMPREF0631_RS04115, HMPREF0631_RS00040, HMPREF0631_RS05155, HMPREF0631_RS05160, HMPREF0631_RS05150, HMPREF0631_RS05130, 596329.3.522_30.peg, 596329.3.263_16.peg, HMPREF0631_RS05215, HMPREF0631_RS02195, HMPREF0631_RS09260, HMPREF0631_RS03390, HMPREF0631_RS07600, HMPREF0631_RS07595, HMPREF0631_RS07590, HMPREF0631_RS09280, HMPREF0631_RS00280, feoB, 596329.3.1391_26.peg, 596329.3.1392_27.peg, 596329.3.1393_27.peg, HMPREF0631_RS06160, HMPREF0631_RS00220, HMPREF0631_RS02925, HMPREF0631_RS02920, HMPREF0631_RS02930, HMPREF0631_RS04835, HMPREF0631_RS09075, HMPREF0631_RS03070, HMPREF0631_RS01190, HMPREF0631_RS09240, brnQ, HMPREF0631_RS02695, 596329.3.1224_27.peg, 596329.3.1246_27.peg, HMPREF0631_RS00990, HMPREF0631_RS02895, trkA, HMPREF0631_RS00995, HMPREF0631_RS02060, HMPREF0631_RS08495, HMPREF0631_RS01670, HMPREF0631_RS08045, HMPREF0631_RS01665, HMPREF0631_RS08040, 596329.3.1543_25.peg, 596329.3.1544_24.peg, 596329.3.1545_23.peg, 596329.3.320_25.peg, 596329.3.321_24.peg, 596329.3.322_23.peg, 596329.3.703.peg, mgtE, HMPREF0631_RS06120, HMPREF0631_RS06125, HMPREF0631_RS06115, HMPREF0631_RS06130, 596329.3.1832.peg, HMPREF0631_RS05330, HMPREF0631_RS07780, pstB, HMPREF0631_RS01430, pstA, pstC, HMPREF0631_RS09320, 596329.3.1240.peg, potA, HMPREF0631_RS03465, HMPREF0631_RS03475, HMPREF0631_RS03470, 596329.3.170_17.peg, 596329.3.40_18.peg, HMPREF0631_RS05810, 596329.3.1102.peg, HMPREF0631_RS06485, 596329.3.1772_42.peg, 596329.3.1773_43.peg, 596329.3.1774_44.peg, 596329.3.1497_18.peg, HMPREF0631_RS01830, HMPREF0631_RS01840, HMPREF0631_RS01825, HMPREF0631_RS02755